Organism: Aegilops tauschii
Source: MapMan bin assignment (PLAZA 5.0)

Large subunit delta (1):
AET1Gv20536200

Large subunit beta (1):
AET3Gv21239000

Medium subunit mu (1):
AET1Gv20586600

Small subunit sigma (1):
AET4Gv20590000

MapMan bin: Vesicle trafficking > post-Golgi trafficking > clathrin coated vesicle (CCV) machinery > AP-3 cargo adaptor complex
Identifier: 22.3.1.4
Parent bin: Vesicle trafficking > post-Golgi trafficking > clathrin coated vesicle (CCV) machinery
Child terms with annotated genes: Vesicle trafficking > post-Golgi trafficking > clathrin coated vesicle (CCV) machinery > AP-3 cargo adaptor complex > large subunit delta (AP3D) (1); Vesicle trafficking > post-Golgi trafficking > clathrin coated vesicle (CCV) machinery > AP-3 cargo adaptor complex > large subunit beta (AP3B) (1); Vesicle trafficking > post-Golgi trafficking > clathrin coated vesicle (CCV) machinery > AP-3 cargo adaptor complex > medium subunit mu (AP3M) (1); Vesicle trafficking > post-Golgi trafficking > clathrin coated vesicle (CCV) machinery > AP-3 cargo adaptor complex > small subunit sigma (AP3S) (1)
